One subsystem of Vibrio_splendidus_S43_bc38__testmultiplegenomes_RAST_fbamodel_SEED_model (TheMEMOLab/SalmonMicrobialGenomeAtlas_SMGA), a genome-scale metabolic model of Vibrio splendidus: 12 reactions and 12 genes.
The model file names no subsystems; reactions are grouped by the subsystem or pathway that their identifiers have in BiGG, VMH, KEGG or MetaCyc, so a group may be only a fragment of its pathway.

reaction | equation | compartment | EC | gene rule | PMID
2 3 Dihydroxy 3 methylpentanoate NADP plus oxidoreductase isomerizing | NADP + 2,3-Dihydroxy-3-methylvalerate ⇌ NADPH + H+ + (R)-3-Hydroxy-3-methyl-2-oxopentanoate | cytosol_0 | 1.1.1.86 | Vibrio_splendidus_S43_bc38__testmultiplegenomes.RAST.CDS.3207 or Vibrio_splendidus_S43_bc38__testmultiplegenomes.RAST.CDS.4061 | -
(S)-2-Aceto-2-hydroxybutanoate:NADP+ oxidoreductase (isomerizing) | 2-Aceto-2-hydroxybutanoate ⇌ (R)-3-Hydroxy-3-methyl-2-oxopentanoate | cytosol_0 | 1.1.1.86, 5.4.99.3 | Vibrio_splendidus_S43_bc38__testmultiplegenomes.RAST.CDS.4061 | -
L-Valine:pyruvate aminotransferase | Pyruvate + L-Valine ⇌ L-Alanine + 3-Methyl-2-oxobutanoate | cytosol_0 | 2.6.1.66 | Vibrio_splendidus_S43_bc38__testmultiplegenomes.RAST.CDS.7 | -
acetyl CoA 3 methyl 2 oxobutanoate C acetyltransferase thioester hydrolysing carboxymethyl forming | H2O + Acetyl-CoA + 3-Methyl-2-oxobutanoate → CoA + H+ + 2-Isopropylmalate | cytosol_0 | 2.3.3.13, 4.1.3.12 | Vibrio_splendidus_S43_bc38__testmultiplegenomes.RAST.CDS.2872 | -
2-Isopropylmalate hydro-lyase | 2-Isopropylmalate ⇌ H2O + 2-Isopropylmaleate | cytosol_0 | 4.2.1.33 | Vibrio_splendidus_S43_bc38__testmultiplegenomes.RAST.CDS.2875 or (Vibrio_splendidus_S43_bc38__testmultiplegenomes.RAST.CDS.2875 and Vibrio_splendidus_S43_bc38__testmultiplegenomes.RAST.CDS.2874) or Vibrio_splendidus_S43_bc38__testmultiplegenomes.RAST.CDS.2874 | -
3-Isopropylmalate hydro-lyase | 3-Isopropylmalate ⇌ H2O + 2-Isopropylmaleate | cytosol_0 | 4.2.1.33 | Vibrio_splendidus_S43_bc38__testmultiplegenomes.RAST.CDS.2875 or (Vibrio_splendidus_S43_bc38__testmultiplegenomes.RAST.CDS.2874 and Vibrio_splendidus_S43_bc38__testmultiplegenomes.RAST.CDS.2875) or Vibrio_splendidus_S43_bc38__testmultiplegenomes.RAST.CDS.2874 | -
3-Isopropylmalate:NAD+ oxidoreductase | NAD + 3-Isopropylmalate ⇌ NADH + H+ + 2-isopropyl-3-oxosuccinate | cytosol_0 | 1.1.1.85 | Vibrio_splendidus_S43_bc38__testmultiplegenomes.RAST.CDS.2873 | -
2-Oxo-4-methyl-3-carboxypentanoate decarboxylation | H+ + 2-isopropyl-3-oxosuccinate → CO2 + 4MOP | cytosol_0 | - | unknown gene | -
2 3 Dihydroxy 3 methylpentanoate hydro lyase | 2,3-Dihydroxy-3-methylvalerate → H2O + 3MOP | cytosol_0 | 4.2.1.9 | Vibrio_splendidus_S43_bc38__testmultiplegenomes.RAST.CDS.3241 | -
2R 3S 3 methylmalate NAD plus oxidoreductase | NADH + CO2 + 2-Oxobutyrate ⇌ NAD + D-erythro-3-Methylmalate | cytosol_0 | 1.1.1.85 | Vibrio_splendidus_S43_bc38__testmultiplegenomes.RAST.CDS.2873 | -
2 3 Dihydroxy 3 methylbutanoate NADP plus oxidoreductase isomerizing | NADP + 2,3-Dihydroxy-isovalerate ⇌ NADPH + H+ + 2-Oxo-3-hydroxyisovalerate | cytosol_0 | 1.1.1.86 | Vibrio_splendidus_S43_bc38__testmultiplegenomes.RAST.CDS.3207 or Vibrio_splendidus_S43_bc38__testmultiplegenomes.RAST.CDS.4061 | -
pyruvate 2 oxobutanoate acetaldehydetransferase decarboxylating | Pyruvate + H+ + 2-Oxobutyrate → CO2 + 2-Aceto-2-hydroxybutanoate | cytosol_0 | 2.2.1.6 | (Vibrio_splendidus_S43_bc38__testmultiplegenomes.RAST.CDS.2864 or Vibrio_splendidus_S43_bc38__testmultiplegenomes.RAST.CDS.3238) or (Vibrio_splendidus_S43_bc38__testmultiplegenomes.RAST.CDS.2863 or Vibrio_splendidus_S43_bc38__testmultiplegenomes.RAST.CDS.3239) | -

Genes: Vibrio_splendidus_S43_bc38__testmultiplegenomes.RAST.CDS.2872, Vibrio_splendidus_S43_bc38__testmultiplegenomes.RAST.CDS.4061, Vibrio_splendidus_S43_bc38__testmultiplegenomes.RAST.CDS.3207, Vibrio_splendidus_S43_bc38__testmultiplegenomes.RAST.CDS.7, Vibrio_splendidus_S43_bc38__testmultiplegenomes.RAST.CDS.2875, Vibrio_splendidus_S43_bc38__testmultiplegenomes.RAST.CDS.2874, Vibrio_splendidus_S43_bc38__testmultiplegenomes.RAST.CDS.2873, Vibrio_splendidus_S43_bc38__testmultiplegenomes.RAST.CDS.3241, Vibrio_splendidus_S43_bc38__testmultiplegenomes.RAST.CDS.2864, Vibrio_splendidus_S43_bc38__testmultiplegenomes.RAST.CDS.3238, Vibrio_splendidus_S43_bc38__testmultiplegenomes.RAST.CDS.2863, Vibrio_splendidus_S43_bc38__testmultiplegenomes.RAST.CDS.3239

Subsystem: Valine, leucine and isoleucine biosynthesis